Spermidine biosynthesis in Actinomadura montaniterrae

Class: Amine and polyamine biosynthesis. Proteins placed by automatic annotation (unreviewed entries).

Sub-pathway: spermidine from putrescine
Step 1 of 1: spermidine synthase (EC 2.5.1.16). Genes: speE (F9B16_40480, A0A6L3VG74)
  S-adenosyl 3-(methylsulfanyl)propylamine + putrescine = S-methyl-5'-thioadenosine + spermidine + H(+) [RHEA:12721]
